Organism: Eremothecium sinecaudum. Proteins placed by automatic annotation (unreviewed entries).

Sub-pathway: L-cysteine from L-homocysteine and L-serine
Step 1 of 2: cystathionine beta-synthase (EC 4.2.1.22). Genes: AW171_hschr74386 (A0A120K2R5)
  L-homocysteine + L-serine = L,L-cystathionine + H2O [RHEA:10112]

Pathway: L-cysteine biosynthesis (amino-acid biosynthesis) in Eremothecium sinecaudum.
